# Lysine degradation - Enterococcus faecalis D32
KEGG pathway efd00310
Organism: Enterococcus faecalis D32 (Prokaryotes > Bacteria > Bacilli > Enterococcus)
Derived from the reference map by orthology, which does not show that the pathway is active here.
Class: Metabolism > Amino acid metabolism

[Reactions]
Acetoacetyl-CoA => Acetyl-CoA. 2 Acetyl-CoA <=> CoA + Acetoacetyl-CoA (R00238, EC 2.3.1.9). Catalysed by acetyl-CoA C-acetyltransferase: EFD32_1176.
Enzyme N6-(dihydrolipoyl)lysine => Enzyme N6-(lipoyl)lysine. Enzyme N6-(dihydrolipoyl)lysine + NAD+ <=> Enzyme N6-(lipoyl)lysine + NADH + H+ (R07618, EC 1.8.1.4). Catalysed by dihydrolipoyl dehydrogenase: EFD32_1168, EFD32_1396.
4-Trimethylammoniobutanal => 4-Trimethylammoniobutanoate. 4-Trimethylammoniobutanal + NAD+ + H2O <=> 4-Trimethylammoniobutanoate + NADH + H+ (R03283, EC 1.2.1.3). Catalysed by aldehyde dehydrogenase (NAD+): EFD32_0195.
